L-methionine degradation I (to L-homocysteine)

Organism: Manihot esculenta
Source: CassavaCyc enzyme list, placed on PMN pathways by enzyme name (computationally predicted pathway/genome database)

Identifier: METHIONINE-DEG1-PWY
Pathway class: L-methionine Degradation
Evidence in the reference record: computational

Summary (from the reference record of this pathway):
In the degradation pathway shown here, L-methionine is first metabolized toS-adenosyl-L-methionine (SAM), a compound that mediates most biological methylations. In the second reaction, the S-methyl group is transferred to other acceptors in a transmethylation step. The product, S-adenosyl-L-homocysteine, is then hydrolyzed to L-homocysteine and adenosine. L-homocysteine is a branch point. In rats and humans approximately half of the homocysteine formed is remethylated back to methionine via two salvage pathways, one involving methionine synthase (EC 2.1.1.13), and the other involving betaine-homocysteine S-methyltransferase (EC 2.1.1.5) (see methionine salvage II (mammalia)). The remainder of the homocysteine is degraded further. The first step is the condensation with serine to form L-cystathionine. cystathionine γ-lyase catalyzes cleavage of the C-γ-S bond of L-cystathionine, yielding L-cysteine, 2-oxobutanoate and ammonia in a transsulfuration reaction (see cysteine biosynthesis/homocysteine degradation) [PMID 3309559, 15539209].

Steps:
1. ATP + L-methionine + H2O => S-adenosyl-L-methionine + phosphate + diphosphate (EC 2.5.1.6; S-ADENMETSYN-RXN)
   enzyme: methionine adenosyltransferase, encoded by Manes.05G010500, Manes.08G108200, Manes.04G014500, Manes.09G065200, Manes.01G233200, Manes.08G011500
2. S-adenosyl-L-methionine + a demethylated methyl acceptor => S-adenosyl-L-homocysteine + a methylated methyl acceptor + H+ (EC 2.1.1; RXN-7605)
   no enzyme is linked to this step in the database
3. S-adenosyl-L-homocysteine + H2O => L-homocysteine + adenosine (EC 3.3.1.1; ADENOSYLHOMOCYSTEINASE-RXN)
   enzyme: adenosylhomocysteinase, encoded by Manes.03G143900, Manes.15G057000

Genes (8): Manes.05G010500, Manes.08G108200, Manes.04G014500, Manes.09G065200, Manes.01G233200, Manes.08G011500, Manes.03G143900, Manes.15G057000
